One carbon pool by folate - Devosia sp. H5989
KEGG pathway deq00670
Organism: Devosia sp. H5989 (Prokaryotes > Bacteria > Alphaproteobacteria > Devosia)
Projected from a reference pathway through KEGG orthologs, so not all of it need apply to this organism.
Class: Metabolism > Metabolism of cofactors and vitamins

[C1-unit interconversion, prokaryotes (module M00140, partly present)]
1. Tetrahydrofolate <=> 5,10-Methylenetetrahydrofolate. 5,10-Methylenetetrahydrofolate + Glycine + H2O <=> Tetrahydrofolate + L-Serine (R00945, EC 2.1.2.1). Catalysed by glycine hydroxymethyltransferase: glyA (XM25_05595).
2. 5,10-Methylenetetrahydrofolate <=> 5,10-Methenyltetrahydrofolate. 5,10-Methylenetetrahydrofolate + NADP+ <=> 5,10-Methenyltetrahydrofolate + NADPH (R01220, EC 1.5.1.5). Catalysed by methylenetetrahydrofolate dehydrogenase (NADP+) / methenyltetrahydrofolate cyclohydrolase: XM25_06195.
3. 5,10-Methenyltetrahydrofolate <=> 10-Formyltetrahydrofolate. 5,10-Methenyltetrahydrofolate + H2O <=> 10-Formyltetrahydrofolate + H+ (R01655, EC 3.5.4.9). Catalysed by methylenetetrahydrofolate dehydrogenase (NADP+) / methenyltetrahydrofolate cyclohydrolase: XM25_06195.
4. 10-Formyltetrahydrofolate <=> Tetrahydrofolate. Reaction R00943. No gene is listed for this step.

[Further reactions]
- 5-Methyltetrahydrofolate <=> Tetrahydrofolate. 5-Methyltetrahydrofolate + L-Homocysteine <=> Tetrahydrofolate + L-Methionine (R00946, EC 2.1.1.13). Catalysed by 5-methyltetrahydrofolate--homocysteine methyltransferase: XM25_06215.
- Tetrahydrofolate <=> 5,10-Methylenetetrahydrofolate. [Protein]-S8-aminomethyldihydrolipoyllysine + Tetrahydrofolate <=> Dihydrolipoylprotein + 5,10-Methylenetetrahydrofolate + Ammonia (R04125, EC 2.1.2.10). Catalysed by glycine cleavage system T protein (aminomethyltransferase): XM25_01475.
- 5,10-Methylenetetrahydrofolate <=> Dihydrofolate. dUMP + 5,10-Methylenetetrahydrofolate <=> Dihydrofolate + dTMP (R02101, EC 2.1.1.45). Catalysed by thymidylate synthase: XM25_10970.
- Dihydrofolate <=> Tetrahydrofolate. Tetrahydrofolate + NAD+ <=> Dihydrofolate + NADH + H+ (R00936, EC 1.5.1.3). Catalysed by dihydrofolate reductase: XM25_10950.
- Dihydrofolate <=> Tetrahydrofolate. Tetrahydrofolate + NADP+ <=> Dihydrofolate + NADPH + H+ (R00939, EC 1.5.1.3). Catalysed by dihydrofolate reductase: XM25_10950.
- 5,10-Methylenetetrahydrofolate => 5-Methyltetrahydrofolate. 5-Methyltetrahydrofolate + NAD+ <=> 5,10-Methylenetetrahydrofolate + NADH + H+ (R07168, EC 1.5.1.54). Catalysed by methylenetetrahydrofolate reductase (NADH): XM25_11245.
- 5,10-Methenyltetrahydrofolate => Folinic acid. Folinic acid <=> 5,10-Methenyltetrahydrofolate + H2O (R02300, EC 2.1.2.10). Catalysed by glycine cleavage system T protein (aminomethyltransferase): XM25_01475.
- Folinic acid => 5,10-Methenyltetrahydrofolate. ATP + Folinic acid + H+ <=> ADP + Orthophosphate + 5,10-Methenyltetrahydrofolate (R02301, EC 6.3.3.2). Catalysed by 5-formyltetrahydrofolate cyclo-ligase: XM25_14290.
- 5,10-Methenyltetrahydrofolate => Tetrahydrofolate. 5'-Phosphoribosylglycinamide + 5,10-Methenyltetrahydrofolate + H2O <=> 5'-Phosphoribosyl-N-formylglycinamide + Tetrahydrofolate (R04326, EC 2.1.2.2). Catalysed by phosphoribosylglycinamide formyltransferase 1: XM25_09100.
- 10-Formyltetrahydrofolate => Tetrahydrofolate. 10-Formyltetrahydrofolate + H2O <=> Formate + Tetrahydrofolate (R00944, EC 3.5.1.10). Catalysed by formyltetrahydrofolate deformylase: XM25_16770.
- 10-Formyltetrahydrofolate => Tetrahydrofolate. L-Methionyl-tRNA + 10-Formyltetrahydrofolate <=> Tetrahydrofolate + N-Formylmethionyl-tRNA (R03940, EC 2.1.2.9). Catalysed by methionyl-tRNA formyltransferase: XM25_20385.
- 10-Formyltetrahydrofolate <=> Tetrahydrofolate. 10-Formyltetrahydrofolate + 5'-Phosphoribosylglycinamide <=> Tetrahydrofolate + 5'-Phosphoribosyl-N-formylglycinamide (R04325, EC 2.1.2.2). Catalysed by phosphoribosylglycinamide formyltransferase 1: XM25_09100.
- 10-Formyltetrahydrofolate <=> Tetrahydrofolate. 10-Formyltetrahydrofolate + 1-(5'-Phosphoribosyl)-5-amino-4-imidazolecarboxamide <=> Tetrahydrofolate + 1-(5'-Phosphoribosyl)-5-formamido-4-imidazolecarboxamide (R04560, EC 2.1.2.3). Catalysed by phosphoribosylaminoimidazolecarboxamide formyltransferase / IMP cyclohydrolase: purH (XM25_17160).
- Folate => Tetrahydrofolate. Tetrahydrofolate + 2 NAD+ <=> Folate + 2 NADH + 2 H+ (R00937, EC 1.5.1.3). Catalysed by dihydrofolate reductase: XM25_10950.
- Folate => Tetrahydrofolate. Tetrahydrofolate + 2 NADP+ <=> Folate + 2 NADPH + 2 H+ (R00940, EC 1.5.1.3). Catalysed by dihydrofolate reductase: XM25_10950.
- Folate <=> Dihydrofolate. Dihydrofolate + NAD+ <=> Folate + NADH + H+ (R02235, EC 1.5.1.3). Catalysed by dihydrofolate reductase: XM25_10950.
- Folate <=> Dihydrofolate. Dihydrofolate + NADP+ <=> Folate + NADPH + H+ (R02236, EC 1.5.1.3). Catalysed by dihydrofolate reductase: XM25_10950.

[Compounds on the reference map, across all species]
Tetrahydrofolate; 5,10-Methylenetetrahydrofolate; 10-Formyltetrahydrofolate; Dihydrofolate; 5-Methyltetrahydrofolate; 5,10-Methenyltetrahydrofolate; Folate; 5-Formiminotetrahydrofolate; Folinic acid

[Modules complete in this genome]
- Tetrahydrofolate biosynthesis, GTP => THF (M00126)
- Glycine cleavage system (M00621)

[Related pathways]
- Folate biosynthesis
